Alginate biosynthesis in Neptunomonas qingdaonensis

Class: Glycan biosynthesis. Proteins placed by automatic annotation (unreviewed entries).

Other members. Genes: SAMN05216175_10283 (A0A1I2MT86)
